Organism: Inmirania thermothiophila. Proteins placed by automatic annotation (unreviewed entries).

Member: 4-hydroxybenzoate polyprenyltransferase (EC 2.5.1.39). Genes: ubiA (EDC57_0398, A0A3N1Y6X4)
  all-trans-octaprenyl diphosphate + 4-hydroxybenzoate = 4-hydroxy-3-(all-trans-octaprenyl)benzoate + diphosphate [RHEA:27782]
Member: 2-methoxy-6-polyprenyl-1,4-benzoquinol methylase (EC 2.1.1.201); demethylmenaquinone methyltransferase (EC 2.1.1.163). Genes: ubiE (EDC57_0119, A0A3N1Y5Z0)
  a 2-methoxy-6-(all-trans-polyprenyl)benzene-1,4-diol + S-adenosyl-L-methionine = a 5-methoxy-2-methyl-3-(all-trans-polyprenyl)benzene-1,4-diol + S-adenosyl-L-homocysteine + H(+) [RHEA:28286]
  a 2-demethylmenaquinol + S-adenosyl-L-methionine = a menaquinol + S-adenosyl-L-homocysteine + H(+) [RHEA:42640]
Member: 4-hydroxy-3-polyprenylbenzoate decarboxylase (EC 4.1.1.98). Genes: ubiD (EDC57_0279, A0A3N1Y6E9)
  a 4-hydroxy-3-(all-trans-polyprenyl)benzoate + H(+) = a 2-(all-trans-polyprenyl)phenol + CO2 [RHEA:41680]
Member: 3-demethylubiquinol 3-O-methyltransferase (EC 2.1.1.64); 2-polyprenyl-6-hydroxyphenol methylase (EC 2.1.1.222). Genes: ubiG (EDC57_1484, A0A3N1Y0F1)
  a 3-demethylubiquinol + S-adenosyl-L-methionine = a ubiquinol + S-adenosyl-L-homocysteine + H(+) [RHEA:44380]
  a 3-(all-trans-polyprenyl)benzene-1,2-diol + S-adenosyl-L-methionine = a 2-methoxy-6-(all-trans-polyprenyl)phenol + S-adenosyl-L-homocysteine + H(+) [RHEA:31411]
Other members. Genes: ubiU (EDC57_2257, A0A3N1XSF4), ubiV (EDC57_2256, A0A3N1XSG3), ubiT (EDC57_2255, A0A3N1XSG6), EDC57_0051 (A0A3N1Y5R6), EDC57_0050 (A0A3N1Y5R8), ubiK (EDC57_0309, A0A3N1Y6H6), ubiB (EDC57_0118, A0A3N1Y9D1)

Pathway: ubiquinone biosynthesis (cofactor biosynthesis) in Inmirania thermothiophila.
